Pathway: Cadherin signaling - Talpa occidentalis (Iberian mole)
KEGG pathway tod04519
Organism: Talpa occidentalis (Iberian mole) (Eukaryotes > Animals > Mammals > Eulipotyphla)
Genes are placed on KEGG's reference pathway by orthology. The organism may not use every step.

## Interactions and regulation (reference wiring, genes placed by orthology)
  The complex of WASF1 + ABI2 + BRK1 + NCKAP1L/NCKAP1 + CYFIP2/CYFIP1 activates ARPC5L group (ARPC5L, ARPC5, ARPC4, ARPC1A, ARPC1B, ACTR3B, ACTR3, ACTR2, ARPC2, 119252418 [ARPC3]).
  ARPC5L group activates ACTG1/ACTB.
  WNT16 group (WNT16, WNT4, WNT1, WNT2B, WNT2, WNT3A, WNT5B, WNT5A, WNT6, WNT7B, WNT7A, WNT8B, WNT8A, WNT10B, WNT10A, WNT11, WNT9B, WNT9A, 119251000 [WNT3]) activates the complex of LRP6/LRP5 + FZD9 group (FZD9, FZD10, FZD2, FZD8, FZD5, FZD3, FZD1, FZD7, FZD4, FZD6).
  The complex of LRP6/LRP5 + FZD9 group activates DVL2/DVL1/DVL3.
  DVL2/DVL1/DVL3 inhibits the complex of GSK3B + AXIN1/AXIN2 + APC2/APC.
  CDH2 group (CDH2, CDH3, CDH4, CDH5, CDH7, CDH10, CDH11, CDH12, CDH13, CDH15, CDH16, CDH17, CDH18, CDH20, CDH19, CDH23, CDH22, CDH1) dissociates from CTNND1/CTNND2 and CTNNB1.
  CTNND1/CTNND2 activates VAV2/VAV3/VAV1.
  CTNND1/CTNND2 inhibits RHOA/119242628 [RHOA].
  VAV2/VAV3/VAV1 activates CDC42 and RAC1/RAC2/RAC3.
  RHOA/119242628 [RHOA] activates ROCK1/ROCK2.
  ROCK1/ROCK2 indirectly activates CHUK/IKBKB/IKBKG.
  CHUK/IKBKB/IKBKG phosphorylates NFKBIA.
  NFKBIA dissociates from the complex of NFKB1 + RELA.
  CTNNB1 indirectly activates CTNNB1.
  CTNNB1 dissociates from CTNNA3/CTNNA1/CTNNA2.
  CTNNB1 activates the complex of LEF1 group (LEF1, TCF7, TCF7L2, TCF7L1) + CREBBP/EP300.
  CTNNA3/CTNNA1/CTNNA2 inhibits CHUK/IKBKB/IKBKG.
  GSK3B inhibits CTNNB1 by phosphorylation.
  The complex of PCDHB1 group (PCDHB1, 119243320 [PCDHB], 119243321 [PCDHB], 119243322 [PCDHB], 119243327 [PCDHB], 119243368 [PCDHB], 119243373 [PCDHB]) + 119243352 [PCDHGB] inhibits PTK2B and PTK2.
  PTK2B inhibits RAC1/RAC2/RAC3.
  PTK2B inhibits GSK3B by phosphorylation.
  RAC1/RAC2/RAC3 activates WASF1.
  119243352 [PCDHGB] inhibits CTNNB1.
  AXIN1/AXIN2 activates the complex of GSK3B + APC2/APC + CSNK1A1/119246580 [CSNK1A].
  PPP1R1B inhibits PPP1CC/PPP1CA/PPP1CB.
  CDH2 group binds CTNNB1, JUP and CTNND1/CTNND2.
  CDH2 group activates EGFR/ERBB2, FGFR1, MET, FLT4/KDR, IGF1R and PDGFRA/PDGFRB.
  CTNND1/CTNND2 activates ARHGAP35.
  ARHGAP35 inhibits RHOA/119242628 [RHOA].
  JUP binds CTNNA3/CTNNA1/CTNNA2.
  CTNNA3/CTNNA1/CTNNA2 binds AJUBA/WTIP/LIMD1, ACTG1/ACTB and FMN1 group (FMN1, AFDN, LIMA1, TJP1, VCL, ACTN1, ACTN4).
  CTNNA3/CTNNA1/CTNNA2 activates the complex of WWC1 + NF2.
  AJUBA/WTIP/LIMD1 indirectly activates the complex of TEAD4 group (TEAD4, TEAD2, TEAD3, TEAD1) + YAP1/WWTR1.
  AJUBA/WTIP/LIMD1 inhibits the complex of LATS1/LATS2 + MOB1A/MOB1B/119247908 [MOB1].
  The complex of LATS1/LATS2 + MOB1A/MOB1B/119247908 [MOB1] inhibits the complex of TEAD4 group + YAP1/WWTR1 by phosphorylation.
  FMN1 group binds ACTG1/ACTB.
  CTNNB1 binds CTNNA3/CTNNA1/CTNNA2.
  WWC1 activates the complex of LATS1/LATS2 + MOB1A/MOB1B/119247908 [MOB1].
  NF2 activates the complex of SAV1 + STK3.
  The complex of SAV1 + STK3 activates LATS1/LATS2 by phosphorylation.
  PCDH1 group (PCDH1, PCDH11X, PCDH9, PCDH20, PCDH7) inhibits PPP1CC/PPP1CA/PPP1CB and CTNNB1.
  PCDH10 group (PCDH10, PCDH18, PCDH12, PCDH19, PCDH17, PCDH8) indirectly activates the complex of GSK3B + APC2/APC + CSNK1A1/119246580 [CSNK1A].
  PCDH10 group activates TAOK1/TAOK2/TAOK3.
  PCDH10 group binds CDH2/CDH11.
  TAOK1/TAOK2/TAOK3 activates MAP2K3 by phosphorylation.
  MAP2K3 activates MAPK12 group (MAPK12, MAPK11, MAPK14, MAPK13) by phosphorylation.
  MAPK12 group activates the complex of CDH2 + PCDH10 group + TAOK1/TAOK2/TAOK3.
  EGFR/ERBB2 indirectly activates RRAS2 group (RRAS2, MRAS, HRAS, KRAS, NRAS, RRAS).
  RRAS2 group activates RAF1.
  RAF1 activates MAP2K1/MAP2K2 by phosphorylation.
  MAP2K1/MAP2K2 activates MAPK1/MAPK3 by phosphorylation.
  PCDH10 group binds CDH2 and the complex of WASF1 + ABI2 + BRK1 + NCKAP1L/NCKAP1 + CYFIP2/CYFIP1.
  The complex of WASF1 + ABI2 + BRK1 + NCKAP1L/NCKAP1 + CYFIP2/CYFIP1 activates ARPC5L group.
  ACTG1/ACTB indirectly activates CDH2 and GABRR1 group (GABRR1, GABRR2, GABRR3, GABRA6, GABRA1, GABRA5, GABRA3, GABRA4, GABRA2, GABRB2, GABRB3, GABRB1, GABRD, GABRE, GABRG2, GABRG3, GABRG1, GABRP, GABRQ).
  PCDH10 group binds GABRR1 group.
  DSG1 binds ERBIN.
  ERBIN inhibits SHOC2.
  SHOC2 activates RRAS2 group.
  DSG3 binds PKP1.
  PKP1 inhibits the complex of YWHAB group (YWHAB, YWHAZ, YWHAQ, YWHAE, YWHAG, YWHAH, 119234735 [YWHAB_Q_Z]) + YAP1/WWTR1.
  PKP2 indirectly activates YAP1/WWTR1.
  PCDH15 binds CDH23.
  CDH23 binds USH1C/USH1G.
  USH1C/USH1G binds MYO1C group (MYO1C, MYO1G, MYO1D, MYO1E, MYO1F, MYO1H, MYO1A, MYO1B, MYO7A).
  CDH23 binds PCDH15.
  PCDH15 binds the complex of LHFPL3 group (LHFPL3, LHFPL1, LHFPL4, LHFPL5, LHFPL6, LHFPL2) + TMIE + TMC1 group (TMC1, TMC8, TMC6, TMC5, TMC7, TMC3, TMC4, TMC2) + CIB2.
  WNT16 group activates the complex of LRP6/LRP5 + FZD9 group.
  The complex of LRP6/LRP5 + FZD9 group indirectly activates CTNNB1.
  CTNNB1 activates the complex of LEF1 group + CREBBP/EP300.
  The complex of DSG4 group (DSG4, DSG1, DSG2, DSG3) + DSC1/DSC2/DSC3 binds the complex of PKP3/PKP1/PKP2 + DSP + JUP.
  The complex of DSG4 group + DSC1/DSC2/DSC3 indirectly activates GJA1 and SCN3B group (SCN3B, SCN1B, SCN2B, SCN4B, SCN5A).
  The complex of PKP3/PKP1/PKP2 + DSP + JUP binds KRT39 group (KRT39, KRT36, KRT35, KRT24, KRT25, KRT40, KRT26, KRT20, KRT32, KRT16, KRT17, KRT23, KRT38, KRT18, KRT80, KRT7, KRT84, KRT82, KRT74, KRT72, KRT1, KRT77, KRT3, KRT79, KRT4, KRT8, KRT5, KRT78, DES, VIM, 119230569 [KRT1], 119230570 [KRT1], 119230571 [KRT1], 119230662 [KRT1], 119230841 [KRT1], 119231136 [KRT1], 119231155 [KRT1], 119231589 [KRT1], 119231590 [KRT1], 119231591 [KRT1], 119231592 [KRT1], 119231594 [KRT1], 119231934 [KRT1], 119232120 [KRT1], 119232121 [KRT1], 119232156 [KRT1], 119232892 [KRT1], 119232893 [KRT1], 119232895 [KRT1], 119250645 [KRT1], 119254083 [KRT1], 119254084 [KRT1], 119247070 [KRT2], 119247073 [KRT2], 119247074 [KRT2], 119247948 [KRT2], 119247949 [KRT2], 119247951 [KRT2], 119247955 [KRT2], 119247956 [KRT2], 119247957 [KRT2], 119247958 [KRT2], 119247961 [KRT2], 119247962 [KRT2], 119247966 [KRT2], 119247967 [KRT2], 119248408 [KRT2], 119240827 [VIM]).
  JUP inhibits CTNNB1.
  DCHS2/DCHS1 binds FAT4.
  FAT4 binds AMOTL1/AMOTL2, the complex of MPDZ + PALS1 and ATN1/RERE.
  CELSR3/CELSR2/CELSR1 binds the complex of CELSR3/CELSR2/CELSR1 + VANGL1/VANGL2.
  FAT2/FAT3/FAT1 binds ATN1/RERE, ABI2 group (ABI2, NCKAP1L, NCKAP1, CYFIP2, CYFIP1, BRK1, WASF1) and EVL group (EVL, ENAH, VASP, 119248666 [VASP]).
  VANGL1/VANGL2 activates PRICKLE2 group (PRICKLE2, PRICKLE3, PRICKLE1, PRICKLE4).
  WNT5B/WNT5A/WNT11 activates the complex of CELSR3/CELSR2/CELSR1 + FZD9 group.
  The complex of CELSR3/CELSR2/CELSR1 + FZD9 group activates the complex of DVL2/DVL1/DVL3 + ANKRD6.
  The complex of DVL2/DVL1/DVL3 + ANKRD6 activates DAAM1/DAAM2.
  The complex of DVL2/DVL1/DVL3 + ANKRD6 indirectly activates RAC1/RAC2/RAC3.
  DAAM1/DAAM2 dissociates from RHOA/119242628 [RHOA].
  RHOA/119242628 [RHOA] indirectly activates MAPK8 group (MAPK8, MAPK9, MAPK10, 119256545 [JNK]).
  RAC1/RAC2/RAC3 indirectly activates MAPK8 group.

## Genes
  WNT2B (119236432): protein Wnt-2b [K00182]
  WNT2 (119245985): protein Wnt-2 [K00182]
  WNT3A (119236287): protein Wnt-3a [K00312]
  119251000: wingless-type MMTV integration site family, member 3 [K00312]
  WNT4 (119237039): protein Wnt-4 isoform X1 [K00408]
  WNT5B (119247849): protein Wnt-5b [K00444]
  WNT5A (119261460): protein Wnt-5a isoform X1 [K00444]
  WNT6 (119256219): protein Wnt-6 isoform X1 [K00445]
  WNT7B (119247151): protein Wnt-7b isoform X2 [K00572]
  WNT7A (129146504): protein Wnt-7a [K00572]
  WNT8B (119234293): protein Wnt-8b [K00714]
  WNT8A (119242726): protein Wnt-8a [K00714]
  WNT9B (119232202): protein Wnt-9b [K01064]
  WNT9A (119235616): protein Wnt-9a [K01064]
  WNT10B (119248398): protein Wnt-10b [K01357]
  WNT10A (119256220): protein Wnt-10a [K01357]
  WNT11 (119255642): protein Wnt-11 [K01384]
  WNT16 (119246082): protein Wnt-16 [K01558]
  APC2 (119240507): adenomatous polyposis coli protein 2 isoform X1 [K02085]
  APC (119260791): adenomatous polyposis coli protein isoform X1 [K02085]
  CTNNB1 (119258501): catenin beta-1 [K02105]
  AXIN1 (119242068): axin-1 [K02157]
  FZD2 (119231023): LOW QUALITY PROTEIN: frizzled-2 [K02235]
  FZD3 (119258026): frizzled-3 [K02329]
  DVL2 (119232660): segment polarity protein dishevelled homolog DVL-2 isoform X1 [K02353]
  DVL1 (119236345): LOW QUALITY PROTEIN: segment polarity protein dishevelled homolog DVL-1 [K02353]
  DVL3 (119257340): segment polarity protein dishevelled homolog DVL-3 isoform X1 [K02353]
  FZD4 (119255697): LOW QUALITY PROTEIN: frizzled-4 [K02354]
  FZD8 (119244610): frizzled-8 [K02375]
  FZD5 (119256150): frizzled-5 [K02375]
  FZD6 (119238879): frizzled-6 [K02376]
  FZD1 (119241918): LOW QUALITY PROTEIN: frizzled-1 [K02432]
  FZD7 (119256112): frizzled-7 [K02432]
  NFKB1 (119243680): nuclear factor NF-kappa-B p105 subunit isoform X1 [K02580]
  TCF7 (119243471): transcription factor 7 isoform X1 [K02620]
  HRAS (119249824): GTPase HRas isoform X1 [K02833]
  FZD9 (119240145): frizzled-9 [K02842]
  FZD10 (119245335): frizzled-10 [K02842]
  LRP6 (119247705): low-density lipoprotein receptor-related protein 6 isoform X1 [K03068]
  LRP5 (119249886): low-density lipoprotein receptor-related protein 5 [K03068]
  GSK3B (119257489): glycogen synthase kinase-3 beta isoform X1 [K03083; EC 2.7.11.26]
  WNT1 (119248399): proto-oncogene Wnt-1 [K03209]
  EGFR (119231744): epidermal growth factor receptor isoform X1 [K04361; EC 2.7.10.1]
  FGFR1 (119257820): fibroblast growth factor receptor 1 isoform X4 [K04362; EC 2.7.10.1]
  PDGFRA (119261223): platelet-derived growth factor receptor alpha [K04363; EC 2.7.10.1]
  RAF1 (119255730): RAF proto-oncogene serine/threonine-protein kinase isoform X1 [K04366; EC 2.7.11.1]
  MAP2K1 (119238768): dual specificity mitogen-activated protein kinase kinase 1 isoform X1 [K04368; EC 2.7.12.2]
  MAP2K2 (119240577): dual specificity mitogen-activated protein kinase kinase 2 [K04369; EC 2.7.12.2]
  MAPK1 (119234388): mitogen-activated protein kinase 1 [K04371; EC 2.7.11.24]
  MAPK3 (119241775): LOW QUALITY PROTEIN: mitogen-activated protein kinase 3 [K04371; EC 2.7.11.24]
  AXIN2 (119230373): LOW QUALITY PROTEIN: axin-2 [K04385]
  RAC1 (119241672): ras-related C3 botulinum toxin substrate 1 [K04392]
  CDC42 (119237218): cell division control protein 42 homolog isoform X1 [K04393]
  STK3 (119239178): serine/threonine kinase 3 [K04412]
  TAOK1 (119232764): serine/threonine-protein kinase TAO1 [K04429; EC 2.7.11.1]
  TAOK2 (119241760): serine/threonine-protein kinase TAO2 isoform X1 [K04429; EC 2.7.11.1]
  TAOK3 (119244931): serine/threonine-protein kinase TAO3 isoform X1 [K04429; EC 2.7.11.1]
  MAP2K3 (119230399): dual specificity mitogen-activated protein kinase kinase 3 [K04432; EC 2.7.12.2]
  MAPK8 (119234816): mitogen-activated protein kinase 8 isoform X1 [K04440; EC 2.7.11.24]
  MAPK9 (119236621): mitogen-activated protein kinase 9 isoform X1 [K04440; EC 2.7.11.24]
  119256545: mitogen-activated protein kinase 8 isoform X1 [K04440; EC 2.7.11.24]
  MAPK10 (119261431): mitogen-activated protein kinase 10 isoform X2 [K04440; EC 2.7.11.24]
  MAPK12 (119247132): mitogen-activated protein kinase 12 [K04441; EC 2.7.11.24]
  MAPK11 (119247133): mitogen-activated protein kinase 11 isoform X2 [K04441; EC 2.7.11.24]
  MAPK14 (119252387): mitogen-activated protein kinase 14 isoform X1 [K04441; EC 2.7.11.24]
  MAPK13 (119252388): mitogen-activated protein kinase 13 [K04441; EC 2.7.11.24]
  CHUK (119233588): inhibitor of nuclear factor kappa-B kinase subunit alpha isoform X2 [K04467; EC 2.7.11.10]
  TCF7L1 (119259123): transcription factor 7-like 1 isoform X1 [K04490]
  TCF7L2 (119234547): LOW QUALITY PROTEIN: transcription factor 7-like 2 [K04491]
  LEF1 (119242944): lymphoid enhancer-binding factor 1 isoform X1 [K04492]
  CREBBP (119241984): LOW QUALITY PROTEIN: CREB-binding protein [K04498; EC 2.3.1.48]
  EP300 (119247225): histone acetyltransferase p300 [K04498; EC 2.3.1.48]
  PSEN1 (119239264): presenilin-1 isoform X1 [K04505; EC 3.4.23.-]
  VANGL1 (119237229): vang-like [K04510]
  VANGL2 (119241395): vang-like [K04510]
  PRICKLE2 (119230770): prickle [K04511]
  PRICKLE3 (119246158): prickle [K04511]
  PRICKLE1 (119247580): prickle [K04511]
  PRICKLE4 (119252447): prickle [K04511]
  DAAM1 (119239142): disheveled-associated activator of morphogenesis 1 [K04512]
  DAAM2 (119252427): disheveled-associated activator of morphogenesis 2 [K04512]
  119242628: transforming protein RhoA-like [K04513]
  RHOA (119260155): transforming protein RhoA [K04513]
  ROCK1 (119243152): rho-associated protein kinase 1 isoform X2 [K04514; EC 2.7.11.39]
  PSEN2 (119244553): presenilin-2 isoform X1 [K04522; EC 3.4.23.-]
  CELSR1 (119247146): cadherin EGF LAG seven-pass G-type receptor 1 [K04600]
  CELSR2 (119235299): cadherin EGF LAG seven-pass G-type receptor 2 [K04601]
  CELSR3 (119259683): cadherin EGF LAG seven-pass G-type receptor 3 [K04602]
  NFKBIA (119239019): NF-kappa-B inhibitor alpha [K04734]
  RELA (119248814): transcription factor p65 isoform X1 [K04735]
  SCN5A (119258137): sodium channel protein type 5 subunit alpha isoform X2 [K04838]
  SCN1B (119250234): sodium channel subunit beta-1 isoform X1 [K04845]
  SCN2B (119240722): sodium channel subunit beta-2 isoform X1 [K04846]
  SCN3B (119240785): sodium channel subunit beta-3 [K04847]
  SCN4B (119240721): sodium channel subunit beta-4 [K04848]
  ERBB2 (119230565): LOW QUALITY PROTEIN: receptor tyrosine-protein kinase erbB-2 [K05083; EC 2.7.10.1]
  IGF1R (119245137): insulin-like growth factor 1 receptor isoform X1 [K05087; EC 2.7.10.1]
  PDGFRB (119243270): platelet-derived growth factor receptor beta isoform X1 [K05089; EC 2.7.10.1]
  FLT4 (119235094): vascular endothelial growth factor receptor 3 [K05097; EC 2.7.10.1]
  KDR (119261390): vascular endothelial growth factor receptor 2 [K05098; EC 2.7.10.1]
  MET (119245963): hepatocyte growth factor receptor [K05099; EC 2.7.10.1]
  RYK (119257754): tyrosine-protein kinase RYK isoform X1 [K05128; EC 2.7.10.1]
  GABRA6 (119235561): gamma-aminobutyric acid receptor subunit alpha-6 [K05175]
  GABRA1 (119236423): gamma-aminobutyric acid receptor subunit alpha-1 [K05175]
  GABRA5 (119245200): gamma-aminobutyric acid receptor subunit alpha-5 [K05175]
  GABRA3 (119245820): LOW QUALITY PROTEIN: gamma-aminobutyric acid receptor subunit alpha-3 [K05175]
  GABRA4 (119260650): gamma-aminobutyric acid receptor subunit alpha-4 [K05175]
  GABRA2 (119261019): gamma-aminobutyric acid receptor subunit alpha-2 [K05175]
  GABRB2 (119236448): gamma-aminobutyric acid receptor subunit beta-2 isoform X1 [K05181]
  GABRB3 (119244368): gamma-aminobutyric acid receptor subunit beta-3 isoform X1 [K05181]
  GABRB1 (119261325): gamma-aminobutyric acid receptor subunit beta-1 [K05181]
  GABRD (119235926): LOW QUALITY PROTEIN: gamma-aminobutyric acid receptor subunit delta [K05184]
  GABRE (119246420): gamma-aminobutyric acid receptor subunit epsilon [K05185]
  GABRG2 (119236445): gamma-aminobutyric acid receptor subunit gamma-2 isoform X1 [K05186]
  GABRG3 (119245143): gamma-aminobutyric acid receptor subunit gamma-3 [K05186]
  GABRG1 (119260272): gamma-aminobutyric acid receptor subunit gamma-1 [K05186]
  GABRP (119235461): gamma-aminobutyric acid receptor subunit pi [K05189]
  GABRR1 (119252688): gamma-aminobutyric acid receptor subunit rho-1 [K05190]
  GABRR2 (119253383): gamma-aminobutyric acid receptor subunit rho-2 [K05190]
  GABRR3 (119258145): LOW QUALITY PROTEIN: gamma-aminobutyric acid receptor subunit rho-3 [K05190]
  GABRQ (119246419): gamma-aminobutyric acid receptor subunit theta [K05192]
  ATN1 (119247765): atrophin-1 (dentatorubral-pallidoluysian atrophy protein) [K05626]
  RERE (119235720): arginine-glutamic acid dipeptide repeats protein [K05628]
  CDH1 (119248990): cadherin 1, type 1, E-cadherin [K05689]
  CTNND1 (119255259): catenin (cadherin-associated protein), delta 1 [K05690]
  CTNNA3 (119234426): catenin alpha-3 [K05691]
  CTNNA1 (119243417): catenin alpha-1 [K05691]
  CTNNA2 (119259116): catenin alpha-2 isoform X8 [K05691]
  ACTG1 (119230923): actin, cytoplasmic 2 [K05692]
  ACTB (119241647): actin, cytoplasmic 1 [K05692]
  ACTN1 (119239221): alpha-actinin-1 isoform X1 [K05699]
  ACTN4 (119248629): alpha-actinin-4 isoform X1 [K05699]
  VCL (119234233): vinculin isoform X1 [K05700]
  TJP1 (119244346): tight junction protein ZO-1 isoform X8 [K05701]
  AFDN (119253045): afadin [K05702]
  PTK2 (119235583): focal adhesion kinase 1 isoform X1 [K05725; EC 2.7.10.2]
  VAV2 (119231223): guanine nucleotide exchange factor VAV2 isoform X1 [K05730]
  VAV3 (119235099): guanine nucleotide exchange factor VAV3 isoform X1 [K05730]
  VAV1 (119240642): proto-oncogene vav [K05730]
  ARHGAP35 (119249479): glucocorticoid receptor DNA-binding factor 1 [K05732]
  ENAH (119244571): enabled [K05746]
  CYFIP2 (119237057): cytoplasmic FMR1 interacting protein [K05749]
  CYFIP1 (119244379): cytoplasmic FMR1 interacting protein [K05749]
  NCKAP1L (119248013): NCK-associated protein 1 [K05750]
  NCKAP1 (119256005): NCK-associated protein 1 [K05750]
  ABI2 (119256127): abl interactor 2 [K05751]
  BRK1 (119255456): chromosome 3 open reading frame 10 [K05752]
  WASF1 (119252773): LOW QUALITY PROTEIN: actin-binding protein WASF1 [K05753]
  ARPC5L (119232813): actin-related protein 2/3 complex subunit 5-like protein [K05754]
  ARPC5 (119241171): actin-related protein 2/3 complex subunit 5 [K05754]
  ARPC4 (119255424): actin-related protein 2/3 complex subunit 4 [K05755]
  119252418: actin-related protein 2/3 complex subunit 3-like [K05756]
  ARPC1A (119241688): actin-related protein 2/3 complex subunit 1A [K05757]
  ARPC1B (119241689): actin-related protein 2/3 complex subunit 1B [K05757]
  ARPC2 (119256195): actin-related protein 2/3 complex subunit 2 [K05758]
  PTK2B (119258011): protein-tyrosine kinase 2-beta isoform X1 [K05871; EC 2.7.10.2]
  PALS1 (119239202): MAGUK p55 subfamily member 5 [K06091]
  MPDZ (119230781): multiple PDZ domain protein [K06095]
  AMOTL1 (119240392): angiomotin like [K06104]
  AMOTL2 (119257752): angiomotin like [K06104]
  PSENEN (119250248): gamma-secretase subunit PEN-2 [K06170]
  NCSTN (119241398): nicastrin [K06171]
  APH1A (119235957): gamma-secretase subunit APH-1A [K06172]
  APH1B (119238707): gamma-secretase subunit APH-1B [K06172]
  PPP1CC (119244989): serine/threonine-protein phosphatase PP1-gamma catalytic subunit [K06269; EC 3.1.3.16]
  PPP1CA (119249914): serine/threonine-protein phosphatase PP1-alpha catalytic subunit [K06269; EC 3.1.3.16]
  PPP1CB (119259438): serine/threonine-protein phosphatase PP1-beta catalytic subunit [K06269; EC 3.1.3.16]
  119248666: vasodilator-stimulated phosphoprotein-like [K06274]
  VASP (119249448): vasodilator-stimulated phosphoprotein [K06274]
  CDH5 (119248908): cadherin 5, type 2, VE-cadherin [K06533]
  YWHAE (119232973): 14-3-3 protein epsilon [K06630]
  119247908: MOB kinase activator 1 [K06685]
  MOB1A (119259083): MOB kinase activator 1 [K06685]
  MOB1B (119260614): MOB kinase activator 1 [K06685]
  ADAM10 (119238671): disintegrin and metalloproteinase domain-containing protein 10 [K06704; EC 3.4.24.81]
  CDH2 (119242796): cadherin 2, type 1, N-cadherin [K06736]
  CDH3 (119248988): cadherin 3, type 1, P-cadherin [K06796]
  CDH4 (119237059): cadherin 4, type 1, R-cadherin [K06797]
  CDH7 (119242989): cadherin 7, type 2 [K06799]
  CDH10 (119260240): cadherin 10, type 2, T2-cadherin [K06802]
  CDH11 (119249236): cadherin 11, type 2, OB-cadherin [K06803]
  CDH12 (119260921): cadherin 12, type 2, N-cadherin 2 [K06804]
  CDH18 (119261466): cadherin 18, type 2 [K06805]
  CDH19 (119243756): cadherin 19, type 2 [K06806]
  CDH20 (119243004): cadherin 20, type 2 [K06807]
  CDH13 (119249131): cadherin 13, H-cadherin [K06808]
  CDH15 (119250339): cadherin 15, M-cadherin [K06809]
  CDH16 (119248921): cadherin 16, KSP-cadherin [K06810]
  CDH17 (119239624): cadherin 17, LI cadherin [K06811]
  CDH22 (119236112): cadherin 22 [K06812]
  CDH23 (119234429): cadherin 23 [K06813]
  IKBKB (119257853): inhibitor of nuclear factor kappa-B kinase subunit beta isoform X2 [K07209; EC 2.7.11.10]
  IKBKG (119245781): NF-kappa-B essential modulator isoform X1 [K07210]
  GJA1 (119252839): gap junction alpha-1 protein [K07372]
  DSG1 (119243797): desmoglein 1 [K07596]
  DSG2 (119243121): desmoglein 2 [K07597]
  DSG3 (119243796): desmoglein 3 [K07598]
  DSG4 (119242795): desmoglein 4 [K07599]
  DSC1 (119243799): desmocollin 1 [K07600]
  DSC2 (119243122): desmocollin 2 [K07601]
  DSC3 (119243800): desmocollin 3 [K07602]
  119230569: keratin, type I cytoskeletal 10-like [K07604]
  119230570: keratin, type I cytoskeletal 10-like [K07604]
  119230571: keratin, type I cytoskeletal 10-like [K07604]
  119230662: keratin, type I cytoskeletal 19-like [K07604]
  119230841: keratin, type I cytoskeletal 14 isoform X1 [K07604]
  KRT39 (119230885): keratin, type I cytoskeletal 39 [K07604]
  KRT36 (119230946): keratin, type I cuticular Ha6 [K07604]
  KRT35 (119230956): keratin, type I cuticular Ha5 [K07604]
  KRT24 (119231010): keratin, type I cytoskeletal 24 isoform X2 [K07604]
  KRT25 (119231067): keratin, type I cytoskeletal 25 [K07604]
  KRT40 (119231087): keratin, type I cytoskeletal 40 [K07604]
  119231136: keratin, type I cytoskeletal 27 [K07604]
  119231155: keratin, type I cytoskeletal 28 [K07604]
  KRT26 (119231568): keratin, type I cytoskeletal 26 [K07604]
  KRT20 (119231569): LOW QUALITY PROTEIN: keratin, type I cytoskeletal 20 [K07604]
  119231589: keratin, type I cuticular Ha4-like [K07604]
  119231590: keratin, type I cuticular Ha3-I-like [K07604]
  119231591: keratin, type I cuticular Ha4 [K07604]
  119231592: keratin, type I cuticular Ha8-like [K07604]
  KRT32 (119231593): keratin, type I cuticular Ha2 [K07604]
  119231594: keratin, type I cytoskeletal 9-like [K07604]
  KRT16 (119231932): keratin, type I cytoskeletal 16 [K07604]
  KRT17 (119231933): keratin, type I cytoskeletal 17 [K07604]
  119231934: keratin, type I cytoskeletal 42 [K07604]
  119232120: keratin, type I cytoskeletal 13-like [K07604]
  119232121: keratin, type I cytoskeletal 15 [K07604]
  119232156: keratin, type I cytoskeletal 10-like [K07604]
  KRT23 (119232364): keratin, type I cytoskeletal 23 [K07604]
  119232892: keratin, type I cuticular Ha1 [K07604]
  119232893: keratin, type I cuticular Ha3-I-like [K07604]
  119232895: keratin, type I cuticular Ha8-like [K07604]
  KRT38 (119232896): keratin, type I cuticular Ha8 [K07604]
  KRT18 (119247973): keratin, type I cytoskeletal 18 isoform X1 [K07604]
  119250645: LOW QUALITY PROTEIN: keratin, type I cytoskeletal 16-like [K07604]
  119254083: keratin, type I cuticular Ha2-like [K07604]
  119254084: keratin, type I cuticular Ha8-like [K07604]
  119247070: keratin, type II cuticular Hb1 [K07605]
  119247073: keratin, type II cuticular Hb1-like [K07605]
  119247074: keratin, type II cuticular Hb5-like [K07605]
  KRT80 (119247946): keratin, type II cytoskeletal 80 isoform X1 [K07605]
  KRT7 (119247947): keratin, type II cytoskeletal 7 [K07605]
  119247948: keratin, type II cuticular Hb6 [K07605]
  119247949: keratin, type II microfibrillar, component 7C [K07605]
  KRT84 (119247950): keratin, type II cuticular Hb4 [K07605]
  119247951: keratin, type II cuticular Hb5 isoform X1 [K07605]
  KRT82 (119247952): keratin, type II cuticular Hb2 [K07605]
  119247955: keratin, type II cytoskeletal 75 [K07605]
  119247956: keratin, type II cytoskeletal 6A-like [K07605]
  119247957: keratin, type II cytoskeletal 5-like [K07605]
  119247958: keratin, type II cytoskeletal 73 [K07605]
  KRT74 (119247959): keratin, type II cytoskeletal 74 [K07605]
  KRT72 (119247960): keratin, type II cytoskeletal 72 [K07605]
  119247961: keratin, type II cytoskeletal 71 [K07605]
  119247962: keratin, type II cytoskeletal 2 epidermal-like [K07605]
  KRT1 (119247963): keratin, type II cytoskeletal 1 [K07605]
  KRT77 (119247964): keratin, type II cytoskeletal 1b [K07605]
  119247966: keratin, type II cytoskeletal 3-like [K07605]
  119247967: keratin, type II cytoskeletal 2 oral-like [K07605]
  KRT3 (119247968): LOW QUALITY PROTEIN: keratin, type II cytoskeletal 3 [K07605]
  KRT79 (119247969): keratin, type II cytoskeletal 79 [K07605]
  KRT4 (119247970): keratin, type II cytoskeletal 4 [K07605]
  KRT8 (119247972): keratin, type II cytoskeletal 8 [K07605]
  119248408: keratin, type II cytoskeletal 6A-like [K07605]
  KRT5 (119248409): keratin, type II cytoskeletal 5 [K07605]
  KRT78 (119248410): keratin, type II cytoskeletal 78 [K07605]
  119240827: vimentin [K07606]
  VIM (119244724): vimentin [K07606]
  DES (119256239): desmin [K07610]
  KRAS (119247626): GTPase KRas isoform X1 [K07827]
  NRAS (119236713): GTPase NRas [K07828]
  RRAS (119249591): Ras-related protein R-Ras [K07829]
  RRAS2 (119255489): Ras-related protein R-Ras2 [K07830]
  MRAS (119257732): Ras-related protein M-Ras [K07831]
  RAC2 (119248240): ras-related C3 botulinum toxin substrate 2 [K07860]
  RAC3 (119230847): ras-related C3 botulinum toxin substrate 3 [K07861]
  LATS1 (119252968): serine/threonine-protein kinase LATS1 [K08791; EC 2.7.11.1]
  LATS2 (119258924): serine/threonine-protein kinase LATS2 isoform X2 [K08791; EC 2.7.11.1]
  CSNK1A1 (119243282): casein kinase I isoform X1 [K08957; EC 2.7.11.1]
  119246580: casein kinase I-like [K08957; EC 2.7.11.1]
  TEAD4 (119247052): transcriptional enhancer factor [K09448]
  TEAD2 (119249576): transcriptional enhancer factor [K09448]
  TEAD3 (119251401): transcriptional enhancer factor [K09448]
  TEAD1 (119255481): transcriptional enhancer factor [K09448]
  JUP (119230709): junction plakoglobin [K10056]
  MYO1C (119230574): unconventional myosin-Ic isoform X1 [K10356]
  MYO1G (119231389): unconventional myosin-Ig [K10356]
  MYO1D (119232444): unconventional myosin-Id isoform X2 [K10356]
  MYO1E (119238677): unconventional myosin-Ie [K10356]
  MYO1F (119240457): unconventional myosin-If [K10356]
  MYO1H (119244881): unconventional myosin-Ih [K10356]
  MYO1A (119248495): unconventional myosin-Ia [K10356]
  MYO1B (119256044): unconventional myosin-Ib isoform X1 [K10356]
  MYO7A (119255653): unconventional myosin-VIIa isoform X4 [K10359]
  FMN1 (119238446): formin-1 isoform X3 [K10367]
  DSP (119251586): desmoplakin isoform X1 [K10381]
  PKP1 (119233619): plakophilin-1 isoform X1 [K10387]
  PKP2 (119247547): plakophilin 2 [K12642]
  ERBIN (119260996): erbb2-interacting protein [K12796]
  PPP1R1B (119232018): protein phosphatase 1 regulatory subunit 1B [K15494]
  119234735: LOW QUALITY PROTEIN: 14-3-3 protein theta-like [K16197]
  YWHAB (119235730): 14-3-3 protein beta/alpha [K16197]
  YWHAZ (119238993): 14-3-3 protein zeta/delta [K16197]
  YWHAQ (119259564): 14-3-3 protein theta [K16197]
  YWHAG (119241537): 14-3-3 protein gamma [K16198]
  YWHAH (119244870): 14-3-3 protein eta [K16198]
  119243320: protocadherin beta-6-like [K16494]
  119243321: LOW QUALITY PROTEIN: protocadherin beta-5-like [K16494]
  119243322: protocadherin beta-7-like [K16494]
  119243327: LOW QUALITY PROTEIN: protocadherin beta-15-like [K16494]
  119243368: LOW QUALITY PROTEIN: protocadherin beta-15-like [K16494]
  119243373: LOW QUALITY PROTEIN: protocadherin beta-2-like [K16494]
  PCDHB1 (119243374): protocadherin beta-1 [K16494]
  119243352: protocadherin gamma subfamily B [K16496]
  PCDH1 (119243340): protocadherin delta 1 [K16498]
  PCDH11X (119246039): protocadherin delta 1 [K16498]
  PCDH9 (119259955): protocadherin delta 1 [K16498]
  PCDH20 (119259967): protocadherin delta 1 [K16498]
  PCDH7 (119261081): protocadherin delta 1 [K16498]
  PCDH10 (119233455): protocadherin 12/17/18, delta 2 [K16499]
  PCDH18 (119234774): protocadherin 12/17/18, delta 2 [K16499]
  PCDH12 (119243338): protocadherin 12/17/18, delta 2 [K16499]
  PCDH19 (119245576): protocadherin 12/17/18, delta 2 [K16499, K28837]
  PCDH17 (119258488): protocadherin 12/17/18, delta 2 [K16499]
  PCDH8 (119258700): protocadherin 12/17/18, delta 2 [K16499]
  PCDH15 (119233621): protocadherin-15 [K16500]
  FAT2 (119236612): protocadherin Fat 1/3 [K16506]
  FAT3 (119240384): protocadherin Fat 1/3 [K16506]
  FAT1 (119257927): protocadherin Fat 1/3 [K16506]
  DCHS2 (119234760): protocadherin-16/23 [K16507]
  DCHS1 (119255546): protocadherin-16/23 [K16507]
  FAT4 (119234787): protocadherin Fat 4 [K16669]
  AJUBA (119238914): LIM domain-containing protein [K16682]
  WTIP (119249281): LIM domain-containing protein [K16682]
  LIMD1 (119259090): LIM domain-containing protein [K16682]
  NF2 (119244825): merlin isoform X1 [K16684]
  WWC1 (119237055): protein KIBRA [K16685]
  SAV1 (119239078): scaffold protein salvador [K16686]
  YAP1 (119240921): transcriptional coactivator YAP1 [K16687]
  WWTR1 (119257683): WW domain-containing transcription regulator protein 1 [K16820]
  ACTR2 (119259002): actin-related protein 2 isoform X1 [K17260]
  ROCK2 (119259551): LOW QUALITY PROTEIN: rho-associated protein kinase 2 [K17388; EC 2.7.11.39]
  ACTR3B (119249146): actin-related protein 3B isoform X1 [K18584]
  ACTR3 (119255770): actin-related protein 3 isoform X1 [K18584]
  SHOC2 (119234118): leucine-rich repeat protein SHOC2 [K19613]
  ANKRD6 (119252692): ankyrin repeat domain-containing protein 6 [K21435]
  USH1C (119255509): harmonin [K21877]
  USH1G (119232316): Usher syndrome type-1G protein [K21878]
  TMC1 (119231392): transmembrane channel-like protein 1 isoform X1 [K21988]
  TMC8 (119231653): LOW QUALITY PROTEIN: transmembrane channel-like protein 8 [K21988]
  TMC6 (119231998): transmembrane channel-like protein 6 [K21988]
  TMC5 (119241878): transmembrane channel-like protein 5 isoform X1 [K21988]
  TMC7 (119241883): transmembrane channel-like protein 7 [K21988]
  TMC3 (119245126): transmembrane channel-like protein 3 [K21988]
  TMC4 (119249719): transmembrane channel-like protein 4 [K21988]
  TMC2 (119254182): transmembrane channel-like protein 2 [K21988]
  LIMA1 (119247909): LIM domain and actin-binding protein 1 isoform X1 [K23026]
  EVL (119239399): Ena/VASP-like protein [K23487]
  CTNND2 (119260492): catenin delta-2 [K23491]
  CIB2 (119244276): calcium and integrin-binding protein 2 [K23837]
  LHFPL3 (119245061): LHFPL tetraspan subfamily member 3 protein isoform X1 [K23893]
  LHFPL1 (119246571): LHFPL tetraspan subfamily member 1 protein [K23893]
  LHFPL4 (119252435): LHFPL tetraspan subfamily member 4 protein [K23893]
  LHFPL5 (119253296): LHFPL tetraspan subfamily member 5 protein [K23893]
  LHFPL6 (119258858): LHFPL tetraspan subfamily member 6 protein [K23893]
  LHFPL2 (119260174): LHFPL tetraspan subfamily member 2 protein [K23893]
  TMIE (119259221): transmembrane inner ear expressed protein [K23907]
  PKP3 (119250500): plakophilin 3 [K28841]
